A KEGG organism pathway
Organism: Sphingobium fuliginis KK22 (Prokaryotes > Bacteria > Alphaproteobacteria > Sphingobium)
The steps and any description are KEGG's general ones. This genome's genes are matched to them by orthology.

[Interactions and regulation (reference wiring, genes placed by orthology)]
UDPMurNAc(oyl-L-Ala-D-gamma-Glu-L-Lys-D-Ala-D-Ala) inhibits H5V43_17760 [ampR].
nagZ indirectly inhibits H5V43_10200 [blaI].
H5V43_10200 [blaI] represses expression of blaSGM/H5V43_10645 [penP]/H5V43_11950 [penP].
blaSGM/H5V43_10645 [penP]/H5V43_11950 [penP] inhibits beta-Lactam antibiotics.
beta-Lactam antibiotics inhibits H5V43_07090 [mrcA]/H5V43_13600 [mrcA]/H5V43_16035 [mrcA], mrdA, H5V43_10080 [ftsI] and the complex of H5V43_01145 [acrB] group (H5V43_01145 [acrB], H5V43_03480 [acrB], H5V43_06640 [acrB], H5V43_12915 [acrB], H5V43_18170 [acrB], H5V43_18290 [acrB]) + H5V43_01140 [acrA] group (H5V43_01140 [acrA], H5V43_03485 [acrA], H5V43_06645 [acrA], H5V43_12920 [acrA], H5V43_18175 [acrA], H5V43_18295 [acrA]) + H5V43_01490 [tolC] group (H5V43_01490 [tolC], H5V43_06635 [oprM], H5V43_09215 [oprM], H5V43_10410 [oprM], H5V43_18165 [oprM], H5V43_18300 [oprM]).
beta-Lactam antibiotics indirectly activates H5V43_05410 [ampG].
beta-Lactam antibiotics activates H5V43_10195 [blaR1].
H5V43_10195 [blaR1] inhibits H5V43_10200 [blaI].
H5V43_05410 [ampG] indirectly activates nagZ.
nagZ indirectly inhibits H5V43_17760 [ampR].
bla inhibits beta-Lactam antibiotics.

[Genes]
H5V43_05410: MFS transporter [K08218]
nagZ (H5V43_10150): beta-N-acetylhexosaminidase [K01207; EC 3.2.1.52]
H5V43_17760: LysR family transcriptional regulator [K17850]
H5V43_10195: energy transducer TonB [K02172]
H5V43_10200: BlaI/MecI/CopY family transcriptional regulator [K02171]
blaSGM (H5V43_05255): SGM family class A beta-lactamase [K17836; EC 3.5.2.6]
H5V43_10645: serine hydrolase [K17836; EC 3.5.2.6]
H5V43_11950: serine hydrolase [K17836; EC 3.5.2.6]
H5V43_01140: efflux RND transporter periplasmic adaptor subunit [K03585]
H5V43_03485: efflux RND transporter periplasmic adaptor subunit [K03585]
H5V43_06645: efflux RND transporter periplasmic adaptor subunit [K03585]
H5V43_12920: efflux RND transporter periplasmic adaptor subunit [K03585]
H5V43_18175: efflux RND transporter periplasmic adaptor subunit [K03585]
H5V43_18295: efflux RND transporter periplasmic adaptor subunit [K03585]
H5V43_01145: efflux RND transporter permease subunit [K18138]
H5V43_03480: efflux RND transporter permease subunit [K18138]
H5V43_06640: multidrug efflux RND transporter permease subunit [K18138]
H5V43_12915: efflux RND transporter permease subunit [K18138]
H5V43_18170: multidrug efflux RND transporter permease subunit [K18138]
H5V43_18290: efflux RND transporter permease subunit [K18138]
H5V43_06635: efflux transporter outer membrane subunit [K18139]
H5V43_09215: efflux transporter outer membrane subunit [K18139]
H5V43_10410: efflux transporter outer membrane subunit [K18139]
H5V43_18165: efflux transporter outer membrane subunit [K18139]
H5V43_18300: efflux transporter outer membrane subunit [K18139]
H5V43_01490: TolC family outer membrane protein [K12340]
H5V43_07090: PBP1A family penicillin-binding protein [K05366; EC 2.4.99.28, 3.4.16.4]
H5V43_13600: PBP1A family penicillin-binding protein [K05366; EC 2.4.99.28, 3.4.16.4]
H5V43_16035: transglycosylase domain-containing protein [K05366; EC 2.4.99.28, 3.4.16.4]
mrdA (H5V43_06330): penicillin-binding protein 2 [K05515; EC 3.4.16.4]
H5V43_10080: penicillin-binding protein 2 [K03587; EC 3.4.16.4]
bla (H5V43_17765): subclass B3 metallo-beta-lactamase [K17837; EC 3.5.2.6]

The pathway described above: beta-Lactam resistance - Sphingobium fuliginis KK22
KEGG pathway sbar01501
Class: Human Diseases > Drug resistance: antimicrobial

The beta-lactam antibiotics are the most widely used group of antibiotics, which exert their effect by interfering with the structural crosslinking of peptidoglycans in bacterial cell walls. Over the past decades, a rapid increase in the number of beta-lactam-resistant clinical isolates is observed. Bacterial resistance to beta-lactam antibiotics can be achieved by any of the following strategies: producing inactivating enzymes called beta-lactamases, altering the beta-lactam targets of penicillin-binding proteins (PBPs), reducing transport of beta-lactams into the periplasmic space via changes in porins, and using the mechanisms for exclusion of beta-lactams by way of efflux pumps. Resistance may result from intrinsic properties of organisms, through gene mutations, and through plasmid- and transposon-specified genes.

[Modules complete in this genome]
beta-Lactam resistance, Bla system (M00627)
